UTP and CTP dephosphorylation I

Organism: Streptococcus thermophilus CBC-S77
Source: Streptococcus_thermophilus_CBC_S77_PGDB PathoLogic 1.0 (computationally predicted pathway/genome database)

Identifier: PWY-7185
Synonyms: pyrimidine nucleotides dephosphorylation
Pathway class: UTP and CTP Dephosphorylation
Evidence: computational

Steps:
1. ATP + UTP + L-glutamine + H2O => 2 H+ + ADP + phosphate + CTP + L-glutamate (EC 6.3.4.2; CTPSYN-RXN)
   enzyme: CTP synthase, encoded by pyrG (NDNNOAAD_00724)
2. H2O + CTP => H+ + phosphate + CDP (EC 3.6.1.15; RXN-12195)
   no enzyme is linked to this step in the database
3. CDP + H2O => phosphate + CMP + H+ (EC 3.6.1.6; RXN-12198)
   no enzyme is linked to this step in the database
4. CMP + H2O => cytidine + phosphate (EC 3.1.3.91, 3.1.3.5; RXN-14026)
   enzyme: Pyrimidine 5'-nucleotidase YjjG, encoded by yjjG (NDNNOAAD_00174)
   enzyme: 5'-nucleotidase, encoded by NDNNOAAD_00246
5. H2O + UTP => H+ + phosphate + UDP (EC 3.6.1.15; RXN-12196)
   no enzyme is linked to this step in the database
6. UDP + H2O => phosphate + UMP + H+ (EC 3.6.1.6; RXN-12197)
   no enzyme is linked to this step in the database
7. UMP + H2O => uridine + phosphate (EC 3.1.3.5; RXN-14025)
   enzyme: Pyrimidine 5'-nucleotidase YjjG, encoded by yjjG (NDNNOAAD_00174)
   enzyme: 5'-nucleotidase, encoded by NDNNOAAD_00246

Genes (3): pyrG, yjjG, NDNNOAAD_00246
